A KEGG organism pathway
Organism: Flavobacterium galactosidilyticum (Prokaryotes > Bacteria > Bacteroidota > Flavobacterium)
The steps and any description are KEGG's general ones. This genome's genes are matched to them by orthology.

## Reactions
  L-Asparagine => L-Aspartate. L-Asparagine + H2O <=> L-Aspartate + Ammonia (R00485, EC 3.5.1.1). Catalysed by L-asparaginase: LNP27_05100.
  3-Cyano-L-alanine => gamma-Glutamyl-beta-cyanoalanine. 3-Cyano-L-alanine + L-Glutamate <=> gamma-Glutamyl-beta-cyanoalanine + H2O (R03970, EC 2.3.2.2). Catalysed by gamma-glutamyltranspeptidase / glutathione hydrolase: ggt (LNP27_09010), ggt (LNP27_09015).
  3-Aminopropiononitrile => gamma-Glutamyl-beta-aminopropiononitrile. 3-Aminopropiononitrile + L-Glutamate <=> gamma-Glutamyl-beta-aminopropiononitrile + H2O (R03971, EC 2.3.2.2). Catalysed by gamma-glutamyltranspeptidase / glutathione hydrolase: ggt.
  Glycine <=> L-Serine. 5,10-Methylenetetrahydrofolate + Glycine + H2O <=> Tetrahydrofolate + L-Serine (R00945, EC 2.1.2.1). Catalysed by glycine hydroxymethyltransferase: LNP27_12245.

This pathway is Cyanoamino acid metabolism - Flavobacterium galactosidilyticum.
KEGG pathway fgc00460
Class: Metabolism > Metabolism of other amino acids
